MapMan bin: Cytoskeleton organisation > plastid movement > WEB1-PMI2 actin filament reorganisation complex > component WEB1
Species: Ananas comosus
Database: MapMan bin assignment (PLAZA 5.0)
Identifier: 20.5.7.1
Parent bin: Cytoskeleton organisation > plastid movement > WEB1-PMI2 actin filament reorganisation complex

Genes assigned to this bin (3):
- Aco002701
- LOC109721302 (protein WEAK CHLOROPLAST MOVEMENT UNDER BLUE LIGHT 1-like)
- LOC109719345 (protein WEAK CHLOROPLAST MOVEMENT UNDER BLUE LIGHT 1-like)
